UDP-N-acetyl-D-glucosamine biosynthesis II

Organism: Capsicum annuum
Source: CannuumCyc enzyme list, placed on PMN pathways by enzyme name (computationally predicted pathway/genome database)

Identifier: UDPNACETYLGALSYN-PWY
Synonyms: UDP-N-acetylgalactosamine biosynthesis; hexosamine biosynthetic pathway
Pathway class: UDP-N-acetyl-D-glucosamine Biosynthesis
Evidence in the reference record: computational

Summary (from the reference record of this pathway):
General Information: UDP-N-acetyl-α-D-glucosamine (UDP-GlcNAc) plays an important role in protein and lipid glycosylation in eukaryotes. The glycans on cell surface glycoproteins are instrumental for cell-cell or cell-matrix interactions, although their exact function is poorly understood [PMID 8278542]. Asn (N)-linked glycans (N-glycans) are components of most membrane-associated and secreted proteins in eukaryotic cells. N-glycans are assembled by the initial step of the transfer of a synthesized dolichol-linked oligosaccharide precursor en bloc to a nascent polypeptide chain in the endoplasmic reticulum (see dolichyl-diphosphooligosaccharide biosynthesis) [PMID 17138701]. UDP-GlcNAc also involves the generation of glycosylphosphatidylinositol linkers for anchoring a variety of cell surface molecules to the plasma membrane. Glycosylphosphatidylinositol assembly initiates with the transfer of GlcNAc from UDP-GlcNAc to an L-1-phosphatidyl-inositol (see reaction an L-1-phosphatidyl-inositol + UDP-N-acetyl-α-D-glucosamine = a 6-(N-acetyl-α-D-glucosaminyl)-1-phosphatidyl-1D-myo-inositol + UDP + H+) [PMID 15772281], which is catalyzed by O-linked N-acetylglucosamine transferases (OGTs). OGT activity is required during gametogenesis and embryogenesis [PMID 12136030]. Generation of UDP-GlcNAc is possible by both de novo synthesis (this pathway) and salvage pathways, and the respective enzymes have been identified. In Arabidopsis, enzymes have been predicted to catalyze all the steps of this pathway, but their catalytic activities remain to be ascertained.

Reaction steps:
1. D-glucopyranose + ATP => D-glucopyranose 6-phosphate + ADP + H+ (EC 2.7.1.1, 2.7.1.2; GLUCOKIN-RXN)
   enzyme: hexokinase, encoded by CA11g12010, CA03g35890, CA07g01410, CA09g16480, CA04g21750, CA04g21760
   enzyme: glucokinase, encoded by CA02g24560, CA05g12360
2. α-D-glucose 6-phosphate <=> β-D-fructofuranose 6-phosphate (EC 5.3.1.9; PGLUCISOM-RXN)
   enzyme: glucose-6-phosphate isomerase, encoded by CA00g04630, CA00g62320, CA03g12360, CA03g12370
3. L-glutamine + β-D-fructofuranose 6-phosphate <=> L-glutamate + D-glucosamine 6-phosphate (EC 2.6.1.16; L-GLN-FRUCT-6-P-AMINOTRANS-RXN)
   no enzyme is linked to this step in the database
4. D-glucosamine 6-phosphate + acetyl-CoA => N-acetyl-D-glucosamine 6-phosphate + H+ + coenzyme A (EC 2.3.1.4; GLUCOSAMINEPNACETYLTRANS-RXN)
   enzyme: glucosamine-6-phosphate acetyltransferase, encoded by CA12g19040, CA09g00590
5. N-acetyl-D-glucosamine 6-phosphate => N-acetyl-α-D-glucosamine 1-phosphate (EC 5.4.2.3; PHOSACETYLGLUCOSAMINEMUT-RXN)
   enzyme: phosphoacetylglucosamine mutase, encoded by CA00g25230
6. UTP + N-acetyl-α-D-glucosamine 1-phosphate + H+ => UDP-N-acetyl-α-D-glucosamine + diphosphate (EC 2.7.7.23; NAG1P-URIDYLTRANS-RXN)
   enzyme: N-acetylglucosamine-1-phosphate uridyltransferase, encoded by CA02g10490, CA02g10500

Genes (17): CA11g12010, CA02g24560, CA03g35890, CA07g01410, CA09g16480, CA04g21750, CA04g21760, CA05g12360, CA00g04630, CA00g62320, CA03g12360, CA03g12370, CA12g19040, CA09g00590, CA00g25230, CA02g10490, CA02g10500
